A KEGG organism pathway
Organism: Jeotgalibacillus sp. 10bf12
The steps and any description are KEGG's general ones. This genome's genes are matched to them by orthology.
Only part of this genome's gene assignments is listed here.

## Reactions
* 6,7-Dimethyl-8-(D-ribityl)lumazine => Riboflavin. 2 6,7-Dimethyl-8-(D-ribityl)lumazine <=> Riboflavin + 5-Amino-6-(1-D-ribitylamino)uracil (R00066, EC 2.5.1.9). Catalysed by riboflavin synthase: ribE (DH10bf12_12990).

The pathway described above: Riboflavin metabolism - Jeotgalibacillus sp. 10bf12
KEGG pathway jeb00740
Class: Metabolism > Metabolism of cofactors and vitamins
